Organism: Paracoccus contaminans. Proteins placed by automatic annotation (unreviewed entries).

Sub-pathway: L-valine from pyruvate
Step 1 of 4: acetolactate synthase (EC 2.2.1.6). Genes: B0A89_11335 (A0A1W6CZ37), B0A89_11345 (A0A1W6CZ40)
  2 pyruvate + H(+) = (2S)-2-acetolactate + CO2 [RHEA:25249]
Step 2 of 4: ketol-acid reductoisomerase (NADP(+)) (EC 1.1.1.86); ketol-acid reductoisomerase [NAD(P)(+)] (EC 1.1.1.383). Genes: ilvC (B0A89_07115, A0A1W6CX43)
  (2R)-2,3-dihydroxy-3-methylbutanoate + NADP(+) = (2S)-2-acetolactate + NADPH + H(+) [RHEA:22068]
  (2R,3R)-2,3-dihydroxy-3-methylpentanoate + NADP(+) = (S)-2-ethyl-2-hydroxy-3-oxobutanoate + NADPH + H(+) [RHEA:13493]
Step 3 of 4: dihydroxy-acid dehydratase (EC 4.2.1.9). Genes: ilvD (B0A89_03115, A0A1W6CV86)
  (2R,3R)-2,3-dihydroxy-3-methylpentanoate = (S)-3-methyl-2-oxopentanoate + H2O [RHEA:27694]
  (2R)-2,3-dihydroxy-3-methylbutanoate = 3-methyl-2-oxobutanoate + H2O [RHEA:24809]
Step 4 of 4: branched-chain-amino-acid transaminase (EC 2.6.1.42). Genes: ilvE (B0A89_03575, A0A1W6CVG0)
  L-isoleucine + 2-oxoglutarate = (S)-3-methyl-2-oxopentanoate + L-glutamate [RHEA:24801]
  L-valine + 2-oxoglutarate = 3-methyl-2-oxobutanoate + L-glutamate [RHEA:24813]
  L-leucine + 2-oxoglutarate = 4-methyl-2-oxopentanoate + L-glutamate [RHEA:18321]

Pathway: L-valine biosynthesis (amino-acid biosynthesis) in Paracoccus contaminans.
